# Eucgr.D00490 targets (part 1 of 4)

Organism: Eucalyptus grandis
Source: PlantRegMap
Method: promoter scan with the factor's binding motif, no further support

Genes with the motif in their promoter (7408):
Eucgr.C04185, Eucgr.L03326, Eucgr.B02244, Eucgr.L00644, Eucgr.K02409, Eucgr.I01791, Eucgr.J01501, Eucgr.H02476, Eucgr.H04841, Eucgr.C00861, Eucgr.A02979, Eucgr.H05088, Eucgr.I00230, Eucgr.L03663, Eucgr.K03471, Eucgr.K01580, Eucgr.L03123, Eucgr.H01473, Eucgr.F02680, Eucgr.J00312, Eucgr.H02860, Eucgr.C01815, Eucgr.G03080, Eucgr.F02662, Eucgr.I00277,
Eucgr.C02481, Eucgr.L01752, Eucgr.H00968, Eucgr.G00125, Eucgr.G00614, Eucgr.F00823, Eucgr.C04108, Eucgr.B00121, Eucgr.L02292, Eucgr.F02099, Eucgr.J00729, Eucgr.K00798, Eucgr.C01081, Eucgr.G00985, Eucgr.K03212, Eucgr.K02200, Eucgr.B01019, Eucgr.H03350, Eucgr.J02490, Eucgr.B03734, Eucgr.L01569, Eucgr.G00299, Eucgr.C01126, Eucgr.K03187, Eucgr.A02040,
Eucgr.G00612, Eucgr.C00837, Eucgr.I02039, Eucgr.G02246, Eucgr.I02378, Eucgr.I02690, Eucgr.F01319, Eucgr.F00709, Eucgr.F00249, Eucgr.E03315, Eucgr.B02593, Eucgr.C03058, Eucgr.L03473, Eucgr.I02526, Eucgr.G03234, Eucgr.L01618, Eucgr.I02370, Eucgr.B01749, Eucgr.F02918, Eucgr.G03261, Eucgr.I01837, Eucgr.C01007, Eucgr.J02553, Eucgr.K01919, Eucgr.K01750,
Eucgr.J00842, Eucgr.F03249, Eucgr.K00861, Eucgr.B02100, Eucgr.J00031, Eucgr.A02371, Eucgr.H03334, Eucgr.D00730, Eucgr.C04041, Eucgr.F03313, Eucgr.I01178, Eucgr.E02260, Eucgr.K00555, Eucgr.E02380, Eucgr.K01238, Eucgr.B00858, Eucgr.I00823, Eucgr.J02851, Eucgr.G01416, Eucgr.D02168, Eucgr.B02780, Eucgr.H00652, Eucgr.B01777, Eucgr.C00119, Eucgr.I00317,
Eucgr.J00217, Eucgr.D00237, Eucgr.G03257, Eucgr.F03812, Eucgr.I02297, Eucgr.F04109, Eucgr.E00182, Eucgr.F01963, Eucgr.H05104, Eucgr.F03680, Eucgr.G02831, Eucgr.G00570, Eucgr.F00317, Eucgr.D01179, Eucgr.A00770, Eucgr.A02683, Eucgr.J02428, Eucgr.K02096, Eucgr.A00840, Eucgr.D02603, Eucgr.G00376, Eucgr.D01892, Eucgr.G00803, Eucgr.G00888, Eucgr.D00611,
Eucgr.I01780, Eucgr.E02953, Eucgr.G01925, Eucgr.I00710, Eucgr.G01024, Eucgr.C02307, Eucgr.C00213, Eucgr.F00665, Eucgr.C01960, Eucgr.C02513, Eucgr.A01546, Eucgr.F02253, Eucgr.F02993, Eucgr.A01259, Eucgr.C00586, Eucgr.F00423, Eucgr.K02056, Eucgr.K00445, Eucgr.B03597, Eucgr.K02551, Eucgr.K00218, Eucgr.H00191, Eucgr.E00929, Eucgr.F02307, Eucgr.D01404,
Eucgr.C00300, Eucgr.C00672, Eucgr.D02550, Eucgr.E04333, Eucgr.K02528, Eucgr.A01051, Eucgr.I00320, Eucgr.K03139, Eucgr.B01186, Eucgr.I00988, Eucgr.J00208, Eucgr.J01844, Eucgr.A00422, Eucgr.K00844, Eucgr.K02314, Eucgr.E00379, Eucgr.A00073, Eucgr.E02329, Eucgr.K00157, Eucgr.G01395, Eucgr.J03144, Eucgr.E04098, Eucgr.H05149, Eucgr.E00377, Eucgr.I02246,
Eucgr.G01549, Eucgr.F04441, Eucgr.H02339, Eucgr.L01765, Eucgr.E03874, Eucgr.D02321, Eucgr.E01417, Eucgr.F03273, Eucgr.K02271, Eucgr.A02892, Eucgr.D01717, Eucgr.H02871, Eucgr.F00106, Eucgr.A00722, Eucgr.H04728, Eucgr.L01980, Eucgr.C01074, Eucgr.H01908, Eucgr.J01750, Eucgr.F02978, Eucgr.J01185, Eucgr.J02157, Eucgr.J01039, Eucgr.L00261, Eucgr.G00038,
Eucgr.I02456, Eucgr.C04393, Eucgr.H02689, Eucgr.K00588, Eucgr.F02153, Eucgr.C00286, Eucgr.I02229, Eucgr.K00520, Eucgr.L00618, Eucgr.F00383, Eucgr.E03424, Eucgr.H04675, Eucgr.F00896, Eucgr.D02155, Eucgr.E04213, Eucgr.G02293, Eucgr.G01656, Eucgr.H04482, Eucgr.C01072, Eucgr.K02160, Eucgr.H01504, Eucgr.A01518, Eucgr.D02323, Eucgr.I00520, Eucgr.J00738,
Eucgr.K01861, Eucgr.I01914, Eucgr.F03994, Eucgr.D02422, Eucgr.K00656, Eucgr.B03771, Eucgr.B02109, Eucgr.L01540, Eucgr.B00049, Eucgr.I02372, Eucgr.I01335, Eucgr.F01119, Eucgr.H00648, Eucgr.K01018, Eucgr.J00944, Eucgr.B03451, Eucgr.E03158, Eucgr.J00533, Eucgr.F03623, Eucgr.J01702, Eucgr.B00409, Eucgr.B03894, Eucgr.H03690, Eucgr.G02908, Eucgr.K00096,
Eucgr.E01504, Eucgr.H00431, Eucgr.D02245, Eucgr.F02436, Eucgr.J01485, Eucgr.A02750, Eucgr.B01149, Eucgr.F01503, Eucgr.B00322, Eucgr.B02470, Eucgr.G01436, Eucgr.K03143, Eucgr.C01331, Eucgr.B01855, Eucgr.B01936, Eucgr.B01870, Eucgr.C00541, Eucgr.G02186, Eucgr.E00105, Eucgr.D00076, Eucgr.E01106, Eucgr.C01719, Eucgr.A00843, Eucgr.E00708, Eucgr.F03766,
Eucgr.F03265, Eucgr.D01181, Eucgr.K01302, Eucgr.H03048, Eucgr.I00186, Eucgr.G00726, Eucgr.H03565, Eucgr.E00025, Eucgr.J02857, Eucgr.I01765, Eucgr.F04314, Eucgr.H03020, Eucgr.K01506, Eucgr.B03746, Eucgr.L01385, Eucgr.E00385, Eucgr.I02011, Eucgr.A02286, Eucgr.H00174, Eucgr.I00633, Eucgr.B03413, Eucgr.G01050, Eucgr.E01578, Eucgr.F01754, Eucgr.K01222,
Eucgr.F01130, Eucgr.H04338, Eucgr.G00873, Eucgr.H01070, Eucgr.E02656, Eucgr.G02904, Eucgr.B02802, Eucgr.D01973, Eucgr.J02003, Eucgr.C00608, Eucgr.E03590, Eucgr.D02435, Eucgr.A00754, Eucgr.C00306, Eucgr.L00426, Eucgr.K01429, Eucgr.C03818, Eucgr.A02854, Eucgr.H04092, Eucgr.B00682, Eucgr.E02876, Eucgr.E02398, Eucgr.G00446, Eucgr.D00851, Eucgr.H03301,
Eucgr.C02503, Eucgr.F00375, Eucgr.G02840, Eucgr.L00132, Eucgr.K00100, Eucgr.K02659, Eucgr.K01321, Eucgr.J02781, Eucgr.B01100, Eucgr.J01628, Eucgr.G01731, Eucgr.H00078, Eucgr.H02827, Eucgr.F03722, Eucgr.H04340, Eucgr.F02442, Eucgr.A02366, Eucgr.H00853, Eucgr.E00577, Eucgr.I00289, Eucgr.C01353, Eucgr.C01882, Eucgr.H00660, Eucgr.H00454, Eucgr.C00212,
Eucgr.H02840, Eucgr.F03787, Eucgr.E02837, Eucgr.B02110, Eucgr.F00816, Eucgr.H01185, Eucgr.D02615, Eucgr.H04463, Eucgr.B01869, Eucgr.I02358, Eucgr.J00325, Eucgr.C01415, Eucgr.H02370, Eucgr.B01068, Eucgr.F03738, Eucgr.G02693, Eucgr.A02473, Eucgr.C04268, Eucgr.F03836, Eucgr.A01178, Eucgr.K02898, Eucgr.H04871, Eucgr.G02553, Eucgr.K02139, Eucgr.J00721,
Eucgr.K03554, Eucgr.B00162, Eucgr.J02500, Eucgr.F00622, Eucgr.J01275, Eucgr.G03292, Eucgr.A01959, Eucgr.L02086, Eucgr.H03461, Eucgr.K02865, Eucgr.L00927, Eucgr.I01047, Eucgr.H03203, Eucgr.A01788, Eucgr.B02414, Eucgr.B00453, Eucgr.I01232, Eucgr.J03153, Eucgr.C01073, Eucgr.C01137, Eucgr.C01952, Eucgr.F04384, Eucgr.B02606, Eucgr.K01439, Eucgr.F01851,
Eucgr.C03287, Eucgr.L01413, Eucgr.H02644, Eucgr.H01983, Eucgr.K03375, Eucgr.E00702, Eucgr.G01999, Eucgr.F03467, Eucgr.G02584, Eucgr.D02021, Eucgr.J00505, Eucgr.C04313, Eucgr.K03413, Eucgr.J03004, Eucgr.C01632, Eucgr.I02040, Eucgr.K01028, Eucgr.I00735, Eucgr.H02587, Eucgr.C01328, Eucgr.H01730, Eucgr.J03141, Eucgr.H00349, Eucgr.F03652, Eucgr.C03356,
Eucgr.G02590, Eucgr.C00351, Eucgr.G00392, Eucgr.D00230, Eucgr.G00711, Eucgr.E01600, Eucgr.J01954, Eucgr.H01702, Eucgr.C00067, Eucgr.K02891, Eucgr.E00110, Eucgr.H02630, Eucgr.K03411, Eucgr.G03122, Eucgr.I01856, Eucgr.D02000, Eucgr.H04215, Eucgr.D01550, Eucgr.C02904, Eucgr.F00021, Eucgr.J01372, Eucgr.H03397, Eucgr.I00512, Eucgr.C03221, Eucgr.G00831,
Eucgr.F00587, Eucgr.H02894, Eucgr.G02502, Eucgr.H00280, Eucgr.J00723, Eucgr.A00234, Eucgr.F04341, Eucgr.D01016, Eucgr.G03003, Eucgr.I02094, Eucgr.C00299, Eucgr.B00330, Eucgr.B00943, Eucgr.I00803, Eucgr.J01761, Eucgr.K03305, Eucgr.H05049, Eucgr.H04415, Eucgr.C04312, Eucgr.D00475, Eucgr.E02476, Eucgr.B02673, Eucgr.F01298, Eucgr.B03340, Eucgr.A00676,
Eucgr.A02240, Eucgr.E01057, Eucgr.L01055, Eucgr.C00863, Eucgr.B01112, Eucgr.I01729, Eucgr.L01431, Eucgr.D00659, Eucgr.B03364, Eucgr.L00375, Eucgr.G01417, Eucgr.F03396, Eucgr.G03252, Eucgr.D01414, Eucgr.I02201, Eucgr.E01762, Eucgr.C00843, Eucgr.H01651, Eucgr.C01483, Eucgr.F02000, Eucgr.F04156, Eucgr.D02345, Eucgr.H01796, Eucgr.G03032, Eucgr.H04085,
Eucgr.F03925, Eucgr.H00679, Eucgr.I01527, Eucgr.L03093, Eucgr.C03949, Eucgr.F01537, Eucgr.H03919, Eucgr.C01063, Eucgr.B03252, Eucgr.E01944, Eucgr.J03184, Eucgr.J02684, Eucgr.K03480, Eucgr.G00390, Eucgr.C03375, Eucgr.I01507, Eucgr.G00160, Eucgr.A00643, Eucgr.A01179, Eucgr.C00530, Eucgr.L01632, Eucgr.G02182, Eucgr.F01164, Eucgr.F04486, Eucgr.F03569,
Eucgr.K02897, Eucgr.A00049, Eucgr.I02329, Eucgr.K01258, Eucgr.H00234, Eucgr.G01942, Eucgr.I00391, Eucgr.C02511, Eucgr.C01242, Eucgr.C02222, Eucgr.D01406, Eucgr.G03295, Eucgr.F03116, Eucgr.B03273, Eucgr.C02928, Eucgr.F02134, Eucgr.F01175, Eucgr.C03077, Eucgr.G03106, Eucgr.C01334, Eucgr.H04496, Eucgr.B01273, Eucgr.A01666, Eucgr.E04055, Eucgr.E02319,
Eucgr.G02969, Eucgr.B00406, Eucgr.D01114, Eucgr.I01189, Eucgr.D02156, Eucgr.K01046, Eucgr.D02373, Eucgr.L01040, Eucgr.H01076, Eucgr.F04364, Eucgr.D01766, Eucgr.B03111, Eucgr.K01949, Eucgr.B03582, Eucgr.E02204, Eucgr.K00854, Eucgr.E01593, Eucgr.I02807, Eucgr.J02534, Eucgr.E00330, Eucgr.B03496, Eucgr.H03812, Eucgr.A01359, Eucgr.D00944, Eucgr.J02517,
Eucgr.B03300, Eucgr.J02398, Eucgr.A00807, Eucgr.E01466, Eucgr.H02876, Eucgr.E01592, Eucgr.H02758, Eucgr.B02375, Eucgr.J02417, Eucgr.E01356, Eucgr.C00450, Eucgr.F01200, Eucgr.J00966, Eucgr.K02258, Eucgr.G00812, Eucgr.C02374, Eucgr.F03616, Eucgr.J00664, Eucgr.K00114, Eucgr.K00545, Eucgr.H00284, Eucgr.A00414, Eucgr.A02891, Eucgr.K03457, Eucgr.E00325,
Eucgr.I01468, Eucgr.A02150, Eucgr.I02037, Eucgr.E00284, Eucgr.C00981, Eucgr.A02974, Eucgr.A01781, Eucgr.K00429, Eucgr.E00812, Eucgr.J02704, Eucgr.K03013, Eucgr.K03403, Eucgr.B02358, Eucgr.D00460, Eucgr.D00454, Eucgr.D00712, Eucgr.K02035, Eucgr.H04375, Eucgr.K01091, Eucgr.C01176, Eucgr.A00225, Eucgr.H01384, Eucgr.D01573, Eucgr.B00345, Eucgr.C02115,
Eucgr.J01514, Eucgr.F00407, Eucgr.D01995, Eucgr.C01225, Eucgr.I01537, Eucgr.G02032, Eucgr.F02389, Eucgr.G02830, Eucgr.K02814, Eucgr.J00863, Eucgr.I00584, Eucgr.C01768, Eucgr.L03521, Eucgr.D01827, Eucgr.K03249, Eucgr.J00191, Eucgr.G02403, Eucgr.K02383, Eucgr.F00763, Eucgr.G02226, Eucgr.G02873, Eucgr.G03121, Eucgr.J00045, Eucgr.C03022, Eucgr.K03423,
Eucgr.C02274, Eucgr.D01162, Eucgr.F03048, Eucgr.I02577, Eucgr.B00955, Eucgr.B01892, Eucgr.K01604, Eucgr.J01384, Eucgr.H00081, Eucgr.E03313, Eucgr.H01356, Eucgr.A01048, Eucgr.A02206, Eucgr.E01550, Eucgr.D00657, Eucgr.C00206, Eucgr.K03452, Eucgr.B02303, Eucgr.D00965, Eucgr.I01137, Eucgr.F01363, Eucgr.A01089, Eucgr.I02135, Eucgr.C00920, Eucgr.A02571,
Eucgr.J01345, Eucgr.C00251, Eucgr.A01406, Eucgr.E04314, Eucgr.C01497, Eucgr.D01211, Eucgr.L03401, Eucgr.E02361, Eucgr.B01152, Eucgr.H04047, Eucgr.L01433, Eucgr.J01370, Eucgr.A01795, Eucgr.F01136, Eucgr.G00559, Eucgr.G03319, Eucgr.B03761, Eucgr.E01937, Eucgr.C00126, Eucgr.A00887, Eucgr.C03645, Eucgr.C00504, Eucgr.C03348, Eucgr.C02292, Eucgr.F04054,
Eucgr.I02009, Eucgr.C00719, Eucgr.C02463, Eucgr.C02466, Eucgr.A02589, Eucgr.B00911, Eucgr.E00446, Eucgr.G02585, Eucgr.K02495, Eucgr.E01176, Eucgr.H01334, Eucgr.I02506, Eucgr.G02120, Eucgr.C02460, Eucgr.I02657, Eucgr.J02807, Eucgr.F01129, Eucgr.H05076, Eucgr.G03094, Eucgr.J00110, Eucgr.B02674, Eucgr.E03231, Eucgr.C01068, Eucgr.G00679, Eucgr.G02302,
Eucgr.K01860, Eucgr.G02192, Eucgr.F00981, Eucgr.F03621, Eucgr.K00068, Eucgr.F04041, Eucgr.B03919, Eucgr.H02649, Eucgr.B00274, Eucgr.F03829, Eucgr.C03464, Eucgr.H05108, Eucgr.D02622, Eucgr.B01621, Eucgr.I00539, Eucgr.F03843, Eucgr.L01999, Eucgr.K01817, Eucgr.G02318, Eucgr.A00347, Eucgr.B03225, Eucgr.E02766, Eucgr.C02380, Eucgr.K01647, Eucgr.A00973,
Eucgr.B03123, Eucgr.C01227, Eucgr.A01301, Eucgr.F02968, Eucgr.G02697, Eucgr.A02847, Eucgr.G03205, Eucgr.F02722, Eucgr.A00309, Eucgr.B00905, Eucgr.H00093, Eucgr.F03053, Eucgr.C03480, Eucgr.B02145, Eucgr.E03208, Eucgr.E03058, Eucgr.A01754, Eucgr.K02242, Eucgr.J00520, Eucgr.I01700, Eucgr.F03893, Eucgr.J00326, Eucgr.L00558, Eucgr.E00245, Eucgr.B03652,
Eucgr.B00273, Eucgr.C03705, Eucgr.I00254, Eucgr.B01912, Eucgr.B03325, Eucgr.B00279, Eucgr.D02468, Eucgr.J01654, Eucgr.B03009, Eucgr.K01492, Eucgr.F02461, Eucgr.G03389, Eucgr.G02196, Eucgr.A01637, Eucgr.D01898, Eucgr.D01426, Eucgr.I01426, Eucgr.K02572, Eucgr.G02331, Eucgr.B01599, Eucgr.C02838, Eucgr.F00087, Eucgr.H00978, Eucgr.F02790, Eucgr.A02965,
Eucgr.A01361, Eucgr.D01978, Eucgr.L03484, Eucgr.K00180, Eucgr.H00007, Eucgr.H01505, Eucgr.A02866, Eucgr.I00211, Eucgr.F00450, Eucgr.K00903, Eucgr.D02287, Eucgr.A02794, Eucgr.I00609, Eucgr.L01106, Eucgr.K00055, Eucgr.L01010, Eucgr.E03741, Eucgr.F00433, Eucgr.L02576, Eucgr.G03093, Eucgr.G02017, Eucgr.B01524, Eucgr.B02025, Eucgr.E00042, Eucgr.K01992,
Eucgr.E00784, Eucgr.D01190, Eucgr.E00301, Eucgr.G00595, Eucgr.B03641, Eucgr.E04047, Eucgr.C00596, Eucgr.H02431, Eucgr.K01778, Eucgr.H03639, Eucgr.E02449, Eucgr.J02352, Eucgr.C03091, Eucgr.C01012, Eucgr.I01975, Eucgr.A00231, Eucgr.H02006, Eucgr.F01892, Eucgr.F00123, Eucgr.E02745, Eucgr.H00328, Eucgr.E00636, Eucgr.F02046, Eucgr.L02031, Eucgr.D00634,
Eucgr.H00538, Eucgr.B02216, Eucgr.D02389, Eucgr.J00772, Eucgr.H04775, Eucgr.D00289, Eucgr.J02451, Eucgr.C00895, Eucgr.F01168, Eucgr.E04344, Eucgr.G00240, Eucgr.B02565, Eucgr.K00065, Eucgr.K03551, Eucgr.E00877, Eucgr.E03198, Eucgr.J03165, Eucgr.E01322, Eucgr.A01382, Eucgr.K01903, Eucgr.H02482, Eucgr.C03423, Eucgr.E01159, Eucgr.A01436, Eucgr.H02289,
Eucgr.J00702, Eucgr.K03217, Eucgr.D01685, Eucgr.I00297, Eucgr.E03362, Eucgr.B02731, Eucgr.B02955, Eucgr.F00397, Eucgr.F04094, Eucgr.I01274, Eucgr.H00792, Eucgr.I00687, Eucgr.B03959, Eucgr.F02246, Eucgr.I02513, Eucgr.H02671, Eucgr.F04379, Eucgr.D01206, Eucgr.K01841, Eucgr.A00625, Eucgr.H02224, Eucgr.B00293, Eucgr.H04082, Eucgr.C02142, Eucgr.H00491,
Eucgr.L01300, Eucgr.H01379, Eucgr.C01096, Eucgr.B00864, Eucgr.J03078, Eucgr.I00481, Eucgr.G03058, Eucgr.E02551, Eucgr.E03528, Eucgr.D00295, Eucgr.L02072, Eucgr.F01710, Eucgr.A02775, Eucgr.J00563, Eucgr.K00011, Eucgr.J01027, Eucgr.C03649, Eucgr.K02994, Eucgr.F00964, Eucgr.D01416, Eucgr.F00170, Eucgr.K02161, Eucgr.E00595, Eucgr.E00365, Eucgr.G03322,
Eucgr.H02383, Eucgr.H04476, Eucgr.K02821, Eucgr.J01656, Eucgr.J00067, Eucgr.C02665, Eucgr.A00304, Eucgr.G01752, Eucgr.G00340, Eucgr.B03187, Eucgr.C03245, Eucgr.L01882, Eucgr.C03851, Eucgr.A02129, Eucgr.C01105, Eucgr.D01812, Eucgr.K00581, Eucgr.D00883, Eucgr.B03912, Eucgr.A00763, Eucgr.L01252, Eucgr.B03003, Eucgr.F00077, Eucgr.H02668, Eucgr.J01724,
Eucgr.I02486, Eucgr.B01362, Eucgr.F04410, Eucgr.F01476, Eucgr.H02102, Eucgr.K01331, Eucgr.D01586, Eucgr.C04052, Eucgr.E03049, Eucgr.B03362, Eucgr.H03210, Eucgr.E01423, Eucgr.K02004, Eucgr.C02769, Eucgr.E00569, Eucgr.G00248, Eucgr.G02910, Eucgr.A02588, Eucgr.K01626, Eucgr.D00385, Eucgr.C02521, Eucgr.F00463, Eucgr.D02008, Eucgr.B03649, Eucgr.I01259,
Eucgr.I01132, Eucgr.K00630, Eucgr.B03435, Eucgr.B02288, Eucgr.C02996, Eucgr.H00781, Eucgr.D01642, Eucgr.A00626, Eucgr.G01889, Eucgr.F02759, Eucgr.E00220, Eucgr.H01952, Eucgr.C01526, Eucgr.E03967, Eucgr.D02129, Eucgr.D01752, Eucgr.F00660, Eucgr.C00038, Eucgr.F01360, Eucgr.A01181, Eucgr.K01317, Eucgr.B03390, Eucgr.L01527, Eucgr.K02165, Eucgr.K01249,
Eucgr.F03633, Eucgr.G00960, Eucgr.E02212, Eucgr.K01064, Eucgr.L01714, Eucgr.B01420, Eucgr.F03383, Eucgr.F01404, Eucgr.I02788, Eucgr.G00065, Eucgr.E00992, Eucgr.K01852, Eucgr.L01994, Eucgr.J00950, Eucgr.G01747, Eucgr.E00514, Eucgr.K02861, Eucgr.L03704, Eucgr.J02288, Eucgr.I01814, Eucgr.L00121, Eucgr.J01253, Eucgr.B03685, Eucgr.K02571, Eucgr.H00310,
Eucgr.J01067, Eucgr.K03149, Eucgr.F02761, Eucgr.G02002, Eucgr.H00557, Eucgr.H02502, Eucgr.K03063, Eucgr.C01102, Eucgr.B03296, Eucgr.C00449, Eucgr.L01398, Eucgr.D00622, Eucgr.C02781, Eucgr.J02215, Eucgr.I02524, Eucgr.I01743, Eucgr.L02464, Eucgr.F01817, Eucgr.F03061, Eucgr.F03729, Eucgr.K00183, Eucgr.K03597, Eucgr.F02256, Eucgr.H02911, Eucgr.G00498,
Eucgr.D00877, Eucgr.F01103, Eucgr.H04016, Eucgr.G03185, Eucgr.F02189, Eucgr.I00644, Eucgr.B01572, Eucgr.I01758, Eucgr.C02398, Eucgr.E02033, Eucgr.F02874, Eucgr.L02080, Eucgr.A01908, Eucgr.H02720, Eucgr.A00781, Eucgr.K03588, Eucgr.F00405, Eucgr.H00391, Eucgr.F00631, Eucgr.G00095, Eucgr.I02709, Eucgr.G02704, Eucgr.K00472, Eucgr.H00117, Eucgr.C00891,
Eucgr.H01613, Eucgr.K03140, Eucgr.G02662, Eucgr.G01894, Eucgr.B03341, Eucgr.A02389, Eucgr.H00460, Eucgr.L03552, Eucgr.E04057, Eucgr.F03123, Eucgr.D01270, Eucgr.F04011, Eucgr.G01689, Eucgr.H04020, Eucgr.L01171, Eucgr.L00629, Eucgr.E03124, Eucgr.L00111, Eucgr.B00268, Eucgr.L00475, Eucgr.H04052, Eucgr.I00106, Eucgr.B02285, Eucgr.A01185, Eucgr.H00746,
Eucgr.G02233, Eucgr.E03347, Eucgr.E02740, Eucgr.F00699, Eucgr.B03801, Eucgr.H02856, Eucgr.J01017, Eucgr.L02451, Eucgr.D01069, Eucgr.F02477, Eucgr.H01092, Eucgr.F03261, Eucgr.G01100, Eucgr.C00481, Eucgr.H00297, Eucgr.D01853, Eucgr.A01202, Eucgr.K01859, Eucgr.B02130, Eucgr.H01072, Eucgr.C02215, Eucgr.F02405, Eucgr.F04221, Eucgr.B01828, Eucgr.G02531,
Eucgr.H03978, Eucgr.C00071, Eucgr.I00313, Eucgr.K03567, Eucgr.G03357, Eucgr.G02755, Eucgr.F02429, Eucgr.B00327, Eucgr.J02625, Eucgr.E03057, Eucgr.J01548, Eucgr.H01928, Eucgr.K00586, Eucgr.E03356, Eucgr.D02064, Eucgr.E03443, Eucgr.I02407, Eucgr.B00701, Eucgr.K00811, Eucgr.L02401, Eucgr.H00014, Eucgr.G00254, Eucgr.H04213, Eucgr.F01979, Eucgr.A02502,
Eucgr.D00923, Eucgr.G03162, Eucgr.E00078, Eucgr.B01284, Eucgr.C03526, Eucgr.H03642, Eucgr.C03157, Eucgr.A00224, Eucgr.I00856, Eucgr.F01876, Eucgr.F04475, Eucgr.L02014, Eucgr.I02654, Eucgr.H00076, Eucgr.B00978, Eucgr.H02023, Eucgr.H05000, Eucgr.F02141, Eucgr.F01126, Eucgr.D01384, Eucgr.J00024, Eucgr.J01641, Eucgr.C02556, Eucgr.K00221, Eucgr.G01249,
Eucgr.B01559, Eucgr.H02347, Eucgr.H00725, Eucgr.J00614, Eucgr.G02573, Eucgr.H02093, Eucgr.J01708, Eucgr.H00209, Eucgr.F01713, Eucgr.F02386, Eucgr.G02369, Eucgr.K00234, Eucgr.K01404, Eucgr.K03340, Eucgr.A00550, Eucgr.L00383, Eucgr.G03358, Eucgr.J00358, Eucgr.F00589, Eucgr.I01695, Eucgr.F01788, Eucgr.B03695, Eucgr.K03296, Eucgr.B03297, Eucgr.H01463,
Eucgr.H03925, Eucgr.B01268, Eucgr.L00145, Eucgr.A01474, Eucgr.E01218, Eucgr.H01921, Eucgr.D00490, Eucgr.E02160, Eucgr.E03585, Eucgr.G00040, Eucgr.K01354, Eucgr.K00193, Eucgr.K02714, Eucgr.G01135, Eucgr.F01381, Eucgr.G00881, Eucgr.F00625, Eucgr.D00794, Eucgr.D02362, Eucgr.B03032, Eucgr.D00550, Eucgr.H00832, Eucgr.B03369, Eucgr.E00667, Eucgr.I00132,
Eucgr.A01747, Eucgr.B00847, Eucgr.C00077, Eucgr.A00704, Eucgr.I00440, Eucgr.C02790, Eucgr.A00951, Eucgr.K00763, Eucgr.K03151, Eucgr.G03064, Eucgr.J02608, Eucgr.I00907, Eucgr.A00128, Eucgr.H01687, Eucgr.B03270, Eucgr.K03210, Eucgr.J02940, Eucgr.E01654, Eucgr.H03819, Eucgr.C03746, Eucgr.B00414, Eucgr.L01084, Eucgr.K02760, Eucgr.B03492, Eucgr.J00161,
Eucgr.L02703, Eucgr.G02212, Eucgr.J00499, Eucgr.D01413, Eucgr.G00457, Eucgr.J01237, Eucgr.A02382, Eucgr.F00461, Eucgr.A02829, Eucgr.J00939, Eucgr.J00508, Eucgr.C04063, Eucgr.E00023, Eucgr.E00144, Eucgr.A00593, Eucgr.I02197, Eucgr.J01640, Eucgr.G01742, Eucgr.I01843, Eucgr.F00248, Eucgr.J02891, Eucgr.L02339, Eucgr.D01721, Eucgr.F00117, Eucgr.K01342,
Eucgr.D02270, Eucgr.D00621, Eucgr.D02305, Eucgr.L02479, Eucgr.J00233, Eucgr.H04109, Eucgr.F00741, Eucgr.K00667, Eucgr.J02582, Eucgr.K03592, Eucgr.L00187, Eucgr.E03821, Eucgr.C01687, Eucgr.F01967, Eucgr.G00564, Eucgr.D01354, Eucgr.B00137, Eucgr.L02218, Eucgr.E02470, Eucgr.C03207, Eucgr.F03143, Eucgr.E04059, Eucgr.D02170, Eucgr.F00507, Eucgr.K02621,
Eucgr.C00375, Eucgr.H00571, Eucgr.A02504, Eucgr.H02184, Eucgr.F00477, Eucgr.B00880, Eucgr.H05121, Eucgr.C03257, Eucgr.C03850, Eucgr.A00641, Eucgr.E04014, Eucgr.H04844, Eucgr.K02341, Eucgr.F04164, Eucgr.H02768, Eucgr.A02074, Eucgr.H00173, Eucgr.J02841, Eucgr.H04218, Eucgr.A00305, Eucgr.I01283, Eucgr.L02187, Eucgr.L02147, Eucgr.A01159, Eucgr.L03092,
Eucgr.F01815, Eucgr.E00309, Eucgr.H01052, Eucgr.H03593, Eucgr.C00496, Eucgr.C04106, Eucgr.C00965, Eucgr.J02045, Eucgr.E03261, Eucgr.L01331, Eucgr.B03136, Eucgr.F01534, Eucgr.C04035, Eucgr.J00108, Eucgr.H04121, Eucgr.B02169, Eucgr.F01225, Eucgr.H00387, Eucgr.G00520, Eucgr.B00315, Eucgr.E03832, Eucgr.D02304, Eucgr.J00282, Eucgr.K00717, Eucgr.G00456,
Eucgr.C00645, Eucgr.I00018, Eucgr.H04130, Eucgr.A02807, Eucgr.G01007, Eucgr.E01350, Eucgr.G03367, Eucgr.H02817, Eucgr.H02400, Eucgr.E01836, Eucgr.J02393, Eucgr.I02357, Eucgr.L03339, Eucgr.A02966, Eucgr.G01344, Eucgr.I01696, Eucgr.F02387, Eucgr.K02728, Eucgr.D00768, Eucgr.C02924, Eucgr.B02246, Eucgr.F03470, Eucgr.H01179, Eucgr.H04817, Eucgr.C04065,
Eucgr.A01405, Eucgr.F00754, Eucgr.A02469, Eucgr.G00053, Eucgr.C01789, Eucgr.F00517, Eucgr.H03419, Eucgr.H01545, Eucgr.F02488, Eucgr.A00990, Eucgr.G02465, Eucgr.K01910, Eucgr.G02587, Eucgr.K03337, Eucgr.L00003, Eucgr.H04216, Eucgr.A00566, Eucgr.K00282, Eucgr.H01502, Eucgr.K00237, Eucgr.A02931, Eucgr.D01417, Eucgr.H05145, Eucgr.A00273, Eucgr.F02223,
Eucgr.F00022, Eucgr.H03058, Eucgr.C00145, Eucgr.H03761, Eucgr.H00969, Eucgr.B03532, Eucgr.C00783, Eucgr.K01971, Eucgr.A01991, Eucgr.I01676, Eucgr.J03086, Eucgr.G01539, Eucgr.F03669, Eucgr.F01879, Eucgr.F02139, Eucgr.H04449, Eucgr.E00111, Eucgr.H03234, Eucgr.J03076, Eucgr.J01766, Eucgr.B03668, Eucgr.A00664, Eucgr.C01169, Eucgr.K02476, Eucgr.D00852,
Eucgr.H01023, Eucgr.A01399, Eucgr.A01683, Eucgr.F00570, Eucgr.F03017, Eucgr.I02534, Eucgr.A00558, Eucgr.A02983, Eucgr.C00727, Eucgr.I00761, Eucgr.A01143, Eucgr.H04417, Eucgr.B00145, Eucgr.L00926, Eucgr.D02486, Eucgr.D02142, Eucgr.E01407, Eucgr.G01324, Eucgr.J01469, Eucgr.J00689, Eucgr.H01271, Eucgr.D02553, Eucgr.C01389, Eucgr.F03708, Eucgr.C03191,
Eucgr.G01541, Eucgr.I00256, Eucgr.G03227, Eucgr.K00475, Eucgr.L01041, Eucgr.J02432, Eucgr.B03845, Eucgr.K00204, Eucgr.I00591, Eucgr.H00405, Eucgr.H04423, Eucgr.I00170, Eucgr.H01794, Eucgr.E03462, Eucgr.B00243, Eucgr.K02722, Eucgr.H03158, Eucgr.J00787, Eucgr.D02343, Eucgr.G00868, Eucgr.B02504, Eucgr.F01009, Eucgr.E01729, Eucgr.G01949, Eucgr.B00034,
Eucgr.H02994, Eucgr.I00540, Eucgr.H03758, Eucgr.B04038, Eucgr.I00275, Eucgr.A02740, Eucgr.L02529, Eucgr.C02298, Eucgr.G01637, Eucgr.K03328, Eucgr.B02238, Eucgr.G03392, Eucgr.D00729, Eucgr.I01745, Eucgr.K01401, Eucgr.K01233, Eucgr.F04075, Eucgr.A01332, Eucgr.B03189, Eucgr.D02126, Eucgr.J01280, Eucgr.J00611, Eucgr.C00999, Eucgr.H03496, Eucgr.L00500,
Eucgr.E02273, Eucgr.G00399, Eucgr.D01733, Eucgr.K02281, Eucgr.I00374, Eucgr.H04977, Eucgr.J00375, Eucgr.H02481, Eucgr.A00377, Eucgr.I02529, Eucgr.G03030, Eucgr.C00557, Eucgr.E00402, Eucgr.K03362, Eucgr.H04298, Eucgr.E03296, Eucgr.C04037, Eucgr.G03284, Eucgr.J02560, Eucgr.J00466, Eucgr.G01295, Eucgr.I02695, Eucgr.F01102, Eucgr.K00302, Eucgr.C01076,
Eucgr.J00600, Eucgr.E03884, Eucgr.I02049, Eucgr.F02541, Eucgr.H04665, Eucgr.L02212, Eucgr.C03948, Eucgr.K00975, Eucgr.F02916, Eucgr.A01174, Eucgr.C01042, Eucgr.D02171, Eucgr.K02566, Eucgr.B01228, Eucgr.C01303, Eucgr.H00225, Eucgr.K03246, Eucgr.B03621, Eucgr.L00190, Eucgr.H04575, Eucgr.G01671, Eucgr.C04047, Eucgr.C03941, Eucgr.C03610, Eucgr.G03353,
Eucgr.A00047, Eucgr.B02763, Eucgr.E01598, Eucgr.J01252, Eucgr.G01963, Eucgr.H00692, Eucgr.C01917, Eucgr.B01529, Eucgr.G02788, Eucgr.C01384, Eucgr.H03186, Eucgr.B00829, Eucgr.B02191, Eucgr.F00689, Eucgr.J00494, Eucgr.J00020, Eucgr.J02939, Eucgr.E03864, Eucgr.D02375, Eucgr.A00308, Eucgr.K03241, Eucgr.J02844, Eucgr.H00950, Eucgr.B03731, Eucgr.B00271,
Eucgr.G00346, Eucgr.L03246, Eucgr.A01427, Eucgr.C03639, Eucgr.K00648, Eucgr.C01884, Eucgr.F02687, Eucgr.B01164, Eucgr.E03474, Eucgr.A01083, Eucgr.A01942, Eucgr.F02100, Eucgr.F01155, Eucgr.A01962, Eucgr.A01547, Eucgr.C02935, Eucgr.C00545, Eucgr.H02917, Eucgr.G00694, Eucgr.A02168, Eucgr.E04159, Eucgr.D01621, Eucgr.C03169, Eucgr.A02165, Eucgr.F01895,
Eucgr.H02681, Eucgr.L01400, Eucgr.H01630, Eucgr.B02196, Eucgr.F00042, Eucgr.A00023, Eucgr.B03952, Eucgr.A02400, Eucgr.I01728, Eucgr.B01024, Eucgr.I02519, Eucgr.J02821, Eucgr.B00836, Eucgr.H03018, Eucgr.D01042, Eucgr.J02380, Eucgr.F03793, Eucgr.K02730, Eucgr.G01176, Eucgr.F03150, Eucgr.D00250, Eucgr.H00645, Eucgr.G01886, Eucgr.H02281, Eucgr.C01690,
Eucgr.H04732, Eucgr.H00384, Eucgr.F03365, Eucgr.H04794, Eucgr.C00835, Eucgr.I00559, Eucgr.E00996, Eucgr.D02491, Eucgr.I01545, Eucgr.C02023, Eucgr.H04607, Eucgr.G03330, Eucgr.A02070, Eucgr.D02548, Eucgr.L01348, Eucgr.K00786, Eucgr.L02884, Eucgr.C02806, Eucgr.G02069, Eucgr.B03016, Eucgr.B03576, Eucgr.B01286, Eucgr.I00477, Eucgr.G01750, Eucgr.B00254,
Eucgr.H02695, Eucgr.H01516, Eucgr.E03027, Eucgr.K03014, Eucgr.B00913, Eucgr.C04369, Eucgr.H01254, Eucgr.F02444, Eucgr.B01719, Eucgr.J01615, Eucgr.J00311, Eucgr.I01982, Eucgr.I00893, Eucgr.C04007, Eucgr.C03031, Eucgr.C02644, Eucgr.G00838, Eucgr.E03438, Eucgr.F01496, Eucgr.K01981, Eucgr.I02768, Eucgr.H03373, Eucgr.B02651, Eucgr.B02317, Eucgr.L01397,
Eucgr.G00463, Eucgr.J02079, Eucgr.L00080, Eucgr.F00568, Eucgr.D01202, Eucgr.K02432, Eucgr.A02108, Eucgr.C02488, Eucgr.G00319, Eucgr.F02039, Eucgr.I01693, Eucgr.I01289, Eucgr.F04114, Eucgr.A01447, Eucgr.G02890, Eucgr.I01654, Eucgr.F01862, Eucgr.A02339, Eucgr.L03006, Eucgr.L02934, Eucgr.K02453, Eucgr.J01438, Eucgr.K00052, Eucgr.F01448, Eucgr.K03608,
Eucgr.H02624, Eucgr.B01975, Eucgr.G02588, Eucgr.K00506, Eucgr.C02829, Eucgr.G01710, Eucgr.G02612, Eucgr.J01595, Eucgr.C03299, Eucgr.I01129, Eucgr.H02221, Eucgr.B01220, Eucgr.J03186, Eucgr.H03232, Eucgr.K01892, Eucgr.E01011, Eucgr.D02260, Eucgr.A01973, Eucgr.I01374, Eucgr.C00113, Eucgr.D01835, Eucgr.B02380, Eucgr.K03215, Eucgr.L03519, Eucgr.D00012,
Eucgr.K00871, Eucgr.F00458, Eucgr.F03444, Eucgr.K02073, Eucgr.D01744, Eucgr.K01751, Eucgr.A01768, Eucgr.H04350, Eucgr.J02178, Eucgr.I01453, Eucgr.H04631, Eucgr.B01031, Eucgr.H03118, Eucgr.G00852, Eucgr.C00062, Eucgr.A01221, Eucgr.H02486, Eucgr.F03205, Eucgr.J02974, Eucgr.E00461, Eucgr.J02825, Eucgr.K02300, Eucgr.C03123, Eucgr.F01070, Eucgr.C01267,
Eucgr.J02241, Eucgr.L01638, Eucgr.A00409, Eucgr.J02540, Eucgr.F03176, Eucgr.D01900, Eucgr.F02368, Eucgr.B00771, Eucgr.A01122, Eucgr.F02381, Eucgr.C03102, Eucgr.E02364, Eucgr.C02507, Eucgr.B00679, Eucgr.K02021, Eucgr.E01814, Eucgr.H05036, Eucgr.K01127, Eucgr.J01547, Eucgr.D02397, Eucgr.D01390, Eucgr.L00717, Eucgr.H00791, Eucgr.B02808, Eucgr.F00455,
Eucgr.F03460, Eucgr.G01682, Eucgr.B03426, Eucgr.C00620, Eucgr.I02787, Eucgr.D00207, Eucgr.I01388, Eucgr.E02848, Eucgr.L00821, Eucgr.H01644, Eucgr.K03190, Eucgr.K02702, Eucgr.J00716, Eucgr.E02863, Eucgr.H02401, Eucgr.I01940, Eucgr.G02716, Eucgr.F02630, Eucgr.C00084, Eucgr.G00613, Eucgr.B00675, Eucgr.C03434, Eucgr.F02717, Eucgr.C00154, Eucgr.A02585,
Eucgr.F02022, Eucgr.B01324, Eucgr.F01846, Eucgr.B01336, Eucgr.F03204, Eucgr.K01240, Eucgr.F03366, Eucgr.B01197, Eucgr.F03531, Eucgr.I01204, Eucgr.F00684, Eucgr.I00204, Eucgr.J00901, Eucgr.C00079, Eucgr.A00410, Eucgr.B02309, Eucgr.G01708, Eucgr.I00219, Eucgr.F02985, Eucgr.D01132, Eucgr.F02472, Eucgr.D01952, Eucgr.I01582, Eucgr.L00009, Eucgr.L02951,
Eucgr.G01396, Eucgr.H03855, Eucgr.L00316, Eucgr.J01326, Eucgr.B01445, Eucgr.J00535, Eucgr.E03270, Eucgr.A01162, Eucgr.C02993, Eucgr.B03247, Eucgr.F02829, Eucgr.F02835, Eucgr.E03305, Eucgr.G02423, Eucgr.J00853, Eucgr.K03309, Eucgr.G02319, Eucgr.G00496, Eucgr.D01746, Eucgr.H04042, Eucgr.E04019, Eucgr.I01173, Eucgr.K03405, Eucgr.D02574, Eucgr.A00252
